One subsystem of EMBL GEMs Nitrosomonas marina Nm22, a genome-scale metabolic model of Nitrosomonas marina Nm22: 8 reactions and 11 genes.
The model file names no subsystems; reactions are grouped by the subsystem or pathway that their identifiers have in BiGG, VMH, KEGG or MetaCyc, so a group may be only a fragment of its pathway.

1. Glycerate kinase, EC 2.7.1.31
   ATP + (R)-Glycerate => D-Glycerate 2-phosphate + ADP + H+  (cytosol)
   Genes: WP_090632713.1

2. Phosphoglycerate dehydrogenase, EC 1.1.1.95
   3-Phospho-D-glycerate + NAD+ => 3-Phosphohydroxypyruvate + H+ + NADH  (cytosol)
   Genes: WP_090626900.1 or WP_090634332.1

3. Phosphoserine transaminase, EC 2.6.1.52
   3-Phosphohydroxypyruvate + L-Glutamate => 2-Oxoglutarate + O-Phospho-L-serine  (cytosol)
   Genes: WP_090634334.1

4. Phosphoserine phosphatase (L-serine), EC 3.1.3.3
   H2O + O-Phospho-L-serine => Phosphate + L-Serine  (cytosol)
   Genes: WP_090628646.1 or WP_090631824.1

5. Glycine hydroxymethyltransferase, reversible, EC 2.1.2.1
   L-Serine + 5,6,7,8-Tetrahydrofolate <=> Glycine + H2O + 5,10-Methylenetetrahydrofolate  (cytosol)
   Genes: WP_090627488.1

6. Glycine C-acetyltransferase, EC 2.3.1.37
   Acetyl-CoA + Glycine <=> L-2-Amino-3-oxobutanoate + CoA  (cytosol)
   Genes: WP_090628976.1 or WP_090631821.1

7. L-serine deaminase, EC 4.3.1.19
   L-Serine => Ammonium + Pyruvate  (cytosol)
   Genes: WP_090629985.1 or WP_090631616.1

8. D-serine deaminase, EC 4.3.1.18
   D-Serine => Ammonium + Pyruvate  (cytosol)
   Genes: WP_090629985.1

Subsystem: Glycine and Serine Metabolism